# Epithelial cell signaling in Helicobacter pylori infection - Lagenorhynchus albirostris (white-beaked dolphin)
KEGG pathway lalb05120
Organism: Lagenorhynchus albirostris (white-beaked dolphin) (Eukaryotes > Animals > Mammals > Artiodactyla)
Projected from a reference pathway through KEGG orthologs, so not all of it need apply to this organism.
Class: Human Diseases > Infectious disease: bacterial

[Interactions and regulation (reference wiring, genes placed by orthology)]
* ADAM17 activates HBEGF.
* HBEGF activates EGFR.
* CXCL8 activates CXCR1/132521647 [CXCR2].
* CXCR1/132521647 [CXCR2] acts indirectly on ADAM10.
* ADAM10 activates HBEGF.
* CSK inhibits SRC/LYN.
* PAK1 activates MAP3K14.
* PAK1 acts indirectly on MAP2K4 (phosphorylation).
* MAP3K14 activates the complex of CHUK + IKBKG + IKBKB by phosphorylation.
* MAP2K4 activates MAPK8/MAPK9/MAPK10 by phosphorylation.
* MAPK8/MAPK9/MAPK10 activates JUN.
* JUN induces expression of CXCL8 and 132519291 [CXCL1_2_3]/132519790 [CXCL1_2_3].
* CHUK phosphorylates NFKBIA.
* NFKBIA dissociates from NFKB1/RELA.
* NFKB1/RELA induces expression of 132511177 [CCL5], 132519291 [CXCL1_2_3]/132519790 [CXCL1_2_3] and CXCL8.
* IKBKB phosphorylates NFKBIA.
* MAPK13 group (MAPK13, MAPK14, MAPK11, MAPK12) induces expression of CXCL8 and 132519291 [CXCL1_2_3]/132519790 [CXCL1_2_3].
* PTPRZ1 acts indirectly on GIT1 (phosphorylation).
* NOD1 acts indirectly on NFKB1/RELA.
* ATP6V1H group (ATP6V1H, ATP6V1A, ATP6V0D2, ATP6V0D1, ATP6V1B2, ATP6V1B1, ATP6V1C1, ATP6V1C2, ATP6V1D, ATP6V1E1, ATP6V1E2, ATP6V1F, ATP6V1G3, ATP6V1G1, ATP6V1G2, ATP6V0A1, ATP6V0A4, TCIRG1, ATP6V0A2, ATP6V0C, ATP6V0B, ATP6AP1, 132512572 [ATPeV1D], 132509944 [ATPeV0E], 132511923 [ATPeV0E], 132518150 [ATPeV0E], 132529208 [ATPeV0E], 132524653 [ATPeV0B]) is linked to H+ (relation type not given).

[Genes]
* PLCG1 (132506479): phosphatidylinositol phospholipase C, gamma-1 [K01116; EC 3.1.4.11]
* ATP6V1H (132508030): V-type H+-transporting ATPase subunit H [K02144]
* ATP6V1A (132521200): V-type H+-transporting ATPase subunit A [K02145; EC 7.1.2.2]
* ATP6V0D2 (132508081): V-type H+-transporting ATPase subunit d [K02146]
* ATP6V0D1 (132509130): V-type H+-transporting ATPase subunit d [K02146]
* ATP6V1B2 (132523831): V-type H+-transporting ATPase subunit B [K02147]
* ATP6V1B1 (132531315): V-type H+-transporting ATPase subunit B [K02147]
* ATP6V1C1 (132508035): V-type H+-transporting ATPase subunit C [K02148]
* ATP6V1C2 (132531562): V-type H+-transporting ATPase subunit C [K02148]
* 132512572: V-type H+-transporting ATPase subunit D [K02149]
* ATP6V1D (132515052): V-type H+-transporting ATPase subunit D [K02149]
* ATP6V1E1 (132528590): V-type H+-transporting ATPase subunit E [K02150]
* ATP6V1E2 (132531825): V-type H+-transporting ATPase subunit E [K02150]
* ATP6V1F (132524582): V-type H+-transporting ATPase subunit F [K02151]
* ATP6V1G3 (132515651): V-type H+-transporting ATPase subunit G [K02152]
* ATP6V1G1 (132523410): V-type H+-transporting ATPase subunit G [K02152]
* ATP6V1G2 (132527498): V-type H+-transporting ATPase subunit G [K02152]
* 132509944: V-type proton ATPase subunit e 1-like [K02153]
* 132511923: V-type proton ATPase subunit e 1-like [K02153]
* 132518150: V-type proton ATPase subunit e 1-like [K02153]
* 132529208: V-type proton ATPase subunit e 1-like [K02153]
* ATP6V0A1 (132512078): V-type H+-transporting ATPase subunit a [K02154]
* ATP6V0A4 (132524107): V-type H+-transporting ATPase subunit a [K02154]
* TCIRG1 (132525555): V-type H+-transporting ATPase subunit a [K02154]
* ATP6V0A2 (132532354): V-type H+-transporting ATPase subunit a [K02154]
* ATP6V0C (132504671): V-type H+-transporting ATPase 16kDa proteolipid subunit [K02155]
* CASP3 (132512779): caspase 3 [K02187; EC 3.4.22.56]
* NFKB1 (132519670): nuclear factor NF-kappa-B p105 subunit [K02580]
* ATP6V0B (132516234): V-type H+-transporting ATPase 21kDa proteolipid subunit [K03661]
* 132524653: V-type H+-transporting ATPase 21kDa proteolipid subunit [K03661]
* ATP6AP1 (132513595): V-type H+-transporting ATPase S1 subunit [K03662]
* CXCR1 (132521646): C-X-C chemokine receptor type 1 [K04175]
* EGFR (132524903): epidermal growth factor receptor [K04361; EC 2.7.10.1]
* RAC1 (132504801): Ras-related C3 botulinum toxin substrate 1 [K04392]
* 132514445: Ras-related C3 botulinum toxin substrate 1 [K04392]
* CDC42 (132515140): cell division control protein 42 [K04393]
* PAK1 (132526184): p21-activated kinase 1 [K04409; EC 2.7.11.1]
* MAP2K4 (132511165): mitogen-activated protein kinase kinase 4 [K04430; EC 2.7.12.2]
* MAPK8 (132507378): mitogen-activated protein kinase 8/9/10 (c-Jun N-terminal kinase) [K04440; EC 2.7.11.24]
* MAPK9 (132517357): mitogen-activated protein kinase 8/9/10 (c-Jun N-terminal kinase) [K04440; EC 2.7.11.24]
* MAPK10 (132519247): mitogen-activated protein kinase 8/9/10 (c-Jun N-terminal kinase) [K04440; EC 2.7.11.24]
* MAPK13 (132527277): p38 MAP kinase [K04441; EC 2.7.11.24]
* MAPK14 (132527278): p38 MAP kinase [K04441; EC 2.7.11.24]
* MAPK11 (132528628): p38 MAP kinase [K04441; EC 2.7.11.24]
* MAPK12 (132529799): p38 MAP kinase [K04441; EC 2.7.11.24]
* JUN (132514741): transcription factor AP-1 [K04448]
* MAP3K14 (132511838): mitogen-activated protein kinase kinase kinase 14 [K04466; EC 2.7.11.25]
* CHUK (132507048): inhibitor of nuclear factor kappa-B kinase subunit alpha [K04467; EC 2.7.11.10]
* NFKBIA (132517023): NF-kappa-B inhibitor alpha [K04734]
* RELA (132525632): transcription factor p65 [K04735]
* 132521647: C-X-C chemokine receptor type 2 [K05050]
* MET (132524620): proto-oncogene tyrosine-protein kinase Met [K05099; EC 2.7.10.1]
* 132519291: growth-regulated alpha protein-like [K05505]
* 132519790: growth-regulated alpha protein [K05505]
* SRC (132504717): tyrosine-protein kinase Src [K05704; EC 2.7.10.2]
* CSK (132523257): C-terminal Src kinase [K05728; EC 2.7.10.4]
* GIT1 (132511616): G protein-coupled receptor kinase interactor 1 [K05737]
* LYN (132508325): tyrosine-protein kinase Lyn [K05854; EC 2.7.10.2]
* PLCG2 (132509732): phosphatidylinositol phospholipase C, gamma-2 [K05859; EC 3.1.4.11]
* ADAM17 (132531412): disintegrin and metalloproteinase domain-containing protein 17 [K06059; EC 3.4.24.86]
* F11R (132511678): junctional adhesion molecule 1 [K06089]
* ADAM10 (132521320): disintegrin and metalloproteinase domain-containing protein 10 [K06704; EC 3.4.24.81]
* JAM2 (132521286): junctional adhesion molecule 2 [K06735]
* JAM3 (132526453): junctional adhesion molecule 3 [K06785]
* IGSF5 (132520730): junctional adhesion molecule 4 [K06786]
* IKBKB (132512776): inhibitor of nuclear factor kappa-B kinase subunit beta [K07209; EC 2.7.11.10]
* IKBKG (132513395): inhibitor of nuclear factor kappa-B kinase subunit gamma [K07210]
* 132515353: tyrosine-protein phosphatase non-receptor type 11-like [K07293; EC 3.1.3.48]
* PTPN11 (132532172): (RefSeq) tyrosine-protein phosphatase non-receptor type 11 isoform X1 [K07293; EC 3.1.3.48]
* PTPRZ1 (132524606): (RefSeq) receptor-type tyrosine-protein phosphatase zeta isoform X1 [K08114; EC 3.1.3.48]
* HBEGF (132517123): heparin-binding EGF-like growth factor [K08523]
* NOD1 (132524663): nucleotide-binding oligomerization domain-containing protein 1 [K08727]
* CXCL8 (132519295): interleukin 8 [K10030]
* 132511177: C-C motif chemokine 5 [K12499]
